L-arginine degradation via AST pathway in Alishewanella agri BL06

Class: Amino-acid degradation. Proteins placed by automatic annotation (unreviewed entries).

Sub-pathway: L-glutamate and succinate from L-arginine
Step 2 of 5: N-succinylarginine dihydrolase (EC 3.5.3.23). Genes: astB (AGRI_00080, I8UAG3)
  N(2)-succinyl-L-arginine + 2 H2O + 2 H(+) = N(2)-succinyl-L-ornithine + 2 NH4(+) + CO2 [RHEA:19533]
Step 4 of 5: succinylglutamate-semialdehyde dehydrogenase (EC 1.2.1.71). Genes: astD (AGRI_14285, I8U321)
  N-succinyl-L-glutamate 5-semialdehyde + NAD(+) + H2O = N-succinyl-L-glutamate + NADH + 2 H(+) [RHEA:10812]
Step 5 of 5: succinylglutamate desuccinylase (EC 3.5.1.96). Genes: astE (AGRI_02040, I8UBG7)
  N-succinyl-L-glutamate + H2O = L-glutamate + succinate [RHEA:15169]
